Glyoxylate and dicarboxylate metabolism in Anaerostipes hominis (ex Lee et al. 2021)
Subsystem of 2025494.3 (emmamglass/ProbioticsAndWomensHealth), a genome-scale metabolic model of Anaerostipes hominis (ex Lee et al. 2021). It holds 13 reactions and 25 genes.
The model file names no subsystems; reactions are grouped by the subsystem or pathway that their identifiers have in BiGG, VMH, KEGG or MetaCyc, so a group may be only a fragment of its pathway.
The model names genes by KEGG entries, such as apel:CA267_011465. These are probably homologs, not this organism's own genes.

- Hydroxypyruvate ⇌ Tartronate semialdehyde in the cytosol. Hydroxypyruvate Aldose-Ketose-Isomerase (EC 5.3.1.22), encoded by apel:CA267_011465 or byl:A4V09_13805 or gtm:GT3921_11765.
- NADP + Glycerate ⇌ NADPH + H+ + Tartronate semialdehyde in the cytosol. (R)-Glycerate:NADP+ oxidoreductase (EC 1.1.1.60), encoded by acac:EYQ97_15480.
- NAD + Glycerate ⇌ NADH + H+ + Tartronate semialdehyde in the cytosol. 2-Hydroxy-3-Oxopropionate Reductase (EC 1.1.1.60), encoded by acac:EYQ97_15480.
- 2-Phosphoglycolate + H2O → Glycolate + Phosphate in the cytosol. Phosphoglycolate Phosphatase, Glyoxysomal (EC 3.1.3.18), encoded by acac:EYQ97_09225 or acac:EYQ97_09140 or acac:EYQ97_02330 or lwi:UE46_00685.
- O2 + Glycolate → Glyoxalate + H2O2 in the cytosol. (S)-2-Hydroxy-Acid Oxidase (EC 1.1.3.15), encoded by acac:EYQ97_12845 or acac:EYQ97_07920 or acac:EYQ97_07955 or bts:Btus_1991.
- 4-Hydroxy-2-oxoglutarate ⇌ Pyruvate + Glyoxalate in the cytosol. 2-Keto-4-Hydroxyglutaric Aldolase (EC 4.1.3.16, 4.1.3.42), encoded by cbol:CGC65_25080 or arf:AR1Y2_1256.
- NAD + Glycolate ⇌ NADH + Glyoxalate + H+ in the cytosol. Glycolate dehydrogenase (NAD) (EC 1.1.1.26, 1.1.1.29, 1.1.99.14), encoded by hlc:CHINAEXTREME09210.
- H2O + 10-Formyltetrahydrofolate ⇌ Formate + H+ + Tetrahydrofolate in the cytosol. Formyltetrahydrofolate Hydrolase (EC 3.5.1.10), encoded by hae:halTADL_3051.
- NAD + Formate → NADH + CO2 in the cytosol. Nad+ Oxidoreductase (EC 1.17.1.9, 1.2.1.2), encoded by parb:CJU94_09850 or mff:MFFC18_30690 or pgv:SL003B_2127.
- 1,2-Ethanediol + NAD ⇌ NADH + H+ + Glycolaldehyde in the cytosol. 1,2-Ethanediol:Nad+ Oxidoreductase (EC 1.1.1.77), encoded by acac:EYQ97_16675 or bprl:CL2_05000.
- Oxalate + H+ → CO2 + Formate in the cytosol. Oxalate Decarboxylase (EC 4.1.1.2), encoded by bbar:RHAL1_03023.
- (R)-3-Hydroxybutanoyl-CoA ⇌ H2O + Crotonyl-CoA in the cytosol. (3R)-3-Hydroxybutanoyl-CoA hydro-lyase (EC 4.2.1.55), encoded by acac:EYQ97_02075 or meg:DKB62_07640.
- 2 H2O2 → 2 H2O + O2 in the cytosol. CAT (EC 1.11.1.21, 1.11.1.6), encoded by rsa:RSal33209_0845.